Pathway: Citrate cycle (TCA cycle) - Pandoraea pulmonicola
KEGG pathway ppul00020
Organism: Pandoraea pulmonicola (Prokaryotes > Bacteria > Betaproteobacteria > Pandoraea)
Projected from a reference pathway through KEGG orthologs, so not all of it need apply to this organism.
Class: Metabolism > Carbohydrate metabolism

[Citrate cycle (TCA cycle, Krebs cycle) (module M00009, complete in this genome)]
(1) Acetyl-CoA + Oxaloacetate <=> Citrate. Citrate + CoA <=> Acetyl-CoA + H2O + Oxaloacetate (R00351, EC 2.3.3.1). Catalysed by citrate synthase: RO07_20660, RO07_22580, RO07_18210.
(2) Citrate <=> Isocitrate. Citrate <=> cis-Aconitate + H2O (R01325, EC 4.2.1.3). Catalysed by aconitate hydratase: RO07_18160; aconitate hydratase 2 / 2-methylisocitrate dehydratase: RO07_23945. Then: Isocitrate <=> cis-Aconitate + H2O (R01900, EC 4.2.1.3). Catalysed by aconitate hydratase: RO07_18160; aconitate hydratase 2 / 2-methylisocitrate dehydratase: RO07_23945. Alternatively: Citrate <=> Isocitrate (R01324, EC 4.2.1.3). Catalysed by aconitate hydratase: RO07_18160; aconitate hydratase 2 / 2-methylisocitrate dehydratase: RO07_23945.
(3) Isocitrate => 2-Oxoglutarate. Isocitrate + NADP+ <=> Oxalosuccinate + NADPH + H+ (R01899, EC 1.1.1.42). Catalysed by isocitrate dehydrogenase: RO07_03220, RO07_00330. Then: Oxalosuccinate <=> 2-Oxoglutarate + CO2 (R00268, EC 1.1.1.42). Catalysed by isocitrate dehydrogenase: RO07_03220, RO07_00330. Alternatively: Isocitrate + NADP+ <=> 2-Oxoglutarate + CO2 + NADPH + H+ (R00267, EC 1.1.1.42). Catalysed by isocitrate dehydrogenase: RO07_03220, RO07_00330.
(4) 2-Oxoglutarate + Enzyme N6-(lipoyl)lysine => [Dihydrolipoyllysine-residue succinyltransferase] S-succinyldihydrolipoyllysine. 2-Oxoglutarate + Thiamin diphosphate <=> 3-Carboxy-1-hydroxypropyl-ThPP + CO2 (R00621, EC 1.2.4.2). Catalysed by 2-oxoglutarate dehydrogenase E1 component: RO07_23115. Then: 3-Carboxy-1-hydroxypropyl-ThPP + Enzyme N6-(lipoyl)lysine <=> [Dihydrolipoyllysine-residue succinyltransferase] S-succinyldihydrolipoyllysine + Thiamin diphosphate (R03316, EC 1.2.4.2). Catalysed by 2-oxoglutarate dehydrogenase E1 component: RO07_23115. Alternatively: 2-Oxoglutarate + Enzyme N6-(lipoyl)lysine <=> [Dihydrolipoyllysine-residue succinyltransferase] S-succinyldihydrolipoyllysine + CO2 (R01700, EC 1.2.4.2). Catalysed by 2-oxoglutarate dehydrogenase E1 component: RO07_23115.
(5) [Dihydrolipoyllysine-residue succinyltransferase] S-succinyldihydrolipoyllysine <=> Succinyl-CoA + Enzyme N6-(dihydrolipoyl)lysine. Succinyl-CoA + Enzyme N6-(dihydrolipoyl)lysine <=> CoA + [Dihydrolipoyllysine-residue succinyltransferase] S-succinyldihydrolipoyllysine (R02570, EC 2.3.1.61). Catalysed by 2-oxoglutarate dehydrogenase E2 component (dihydrolipoamide succinyltransferase): RO07_23110.
(6) Enzyme N6-(dihydrolipoyl)lysine <=> Enzyme N6-(lipoyl)lysine. Enzyme N6-(dihydrolipoyl)lysine + NAD+ <=> Enzyme N6-(lipoyl)lysine + NADH + H+ (R07618, EC 1.8.1.4). Catalysed by dihydrolipoyl dehydrogenase: RO07_18760, RO07_23105.
(7) Succinyl-CoA <=> Succinate. ATP + Succinate + CoA <=> ADP + Orthophosphate + Succinyl-CoA (R00405, EC 6.2.1.5). Catalysed by succinyl-CoA synthetase alpha subunit: RO07_04880; succinyl-CoA synthetase beta subunit: RO07_04885. Alternatively: Succinyl-CoA + Acetate <=> Acetyl-CoA + Succinate (R10343, EC 2.8.3.18). Catalysed by succinyl-CoA:acetate CoA-transferase: RO07_24410.
(8) Succinate <=> Fumarate. Quinone + Succinate <=> Hydroquinone + Fumarate (R02164, EC 1.3.5.1). Catalysed by succinate dehydrogenase flavoprotein subunit: RO07_01460, RO07_18195; succinate dehydrogenase iron-sulfur subunit: RO07_18200; succinate dehydrogenase cytochrome b subunit: RO07_01470, RO07_18185; succinate dehydrogenase membrane anchor subunit: RO07_18190.
(9) Fumarate <=> (S)-Malate. (S)-Malate <=> Fumarate + H2O (R01082, EC 4.2.1.2). Catalysed by fumarate hydratase, class I: RO07_13130; fumarate hydratase, class II: RO07_08320.
(10) (S)-Malate <=> Oxaloacetate. (S)-Malate + NAD+ <=> Oxaloacetate + NADH + H+ (R00342, EC 1.1.1.37). Catalysed by malate dehydrogenase: RO07_18175.

[Pyruvate oxidation, pyruvate => acetyl-CoA (module M00307, complete in this genome)]
(1) Pyruvate + Thiamin diphosphate => 2-(alpha-Hydroxyethyl)thiamine diphosphate. Pyruvate + Thiamin diphosphate <=> 2-(alpha-Hydroxyethyl)thiamine diphosphate + CO2 (R00014, EC 1.2.4.1). Catalysed by pyruvate dehydrogenase E1 component: RO07_18745, RO07_18355.
(2) 2-(alpha-Hydroxyethyl)thiamine diphosphate + Enzyme N6-(lipoyl)lysine <=> [Dihydrolipoyllysine-residue acetyltransferase] S-acetyldihydrolipoyllysine + Thiamin diphosphate (R03270, EC 1.2.4.1). Catalysed by pyruvate dehydrogenase E1 component: RO07_18745, RO07_18355.
(3) [Dihydrolipoyllysine-residue acetyltransferase] S-acetyldihydrolipoyllysine <=> Acetyl-CoA + Enzyme N6-(dihydrolipoyl)lysine. Acetyl-CoA + Enzyme N6-(dihydrolipoyl)lysine <=> CoA + [Dihydrolipoyllysine-residue acetyltransferase] S-acetyldihydrolipoyllysine (R02569, EC 2.3.1.12). Catalysed by pyruvate dehydrogenase E2 component (dihydrolipoyllysine-residue acetyltransferase): RO07_18750.
Alternative to steps 1-3: Pyruvate => Acetyl-CoA. Pyruvate + CoA + NAD+ <=> Acetyl-CoA + CO2 + NADH + H+ (R00209, EC 1.2.1.104). Catalysed by pyruvate dehydrogenase E1 component: RO07_18745, RO07_18355; dihydrolipoyl dehydrogenase: RO07_18760, RO07_23105; pyruvate dehydrogenase E2 component (dihydrolipoyllysine-residue acetyltransferase): RO07_18750.
(4) Enzyme N6-(dihydrolipoyl)lysine <=> Enzyme N6-(lipoyl)lysine. Reaction R07618 (RO07_18760, RO07_23105), as in step 6 of module M00009.

[Further reactions]
Oxaloacetate => Phosphoenolpyruvate. GTP + Oxaloacetate <=> GDP + Phosphoenolpyruvate + CO2 (R00431, EC 4.1.1.32). Catalysed by phosphoenolpyruvate carboxykinase (GTP): RO07_09155.
Oxaloacetate => Phosphoenolpyruvate. ITP + Oxaloacetate <=> IDP + Phosphoenolpyruvate + CO2 (R00726, EC 4.1.1.32). Catalysed by phosphoenolpyruvate carboxykinase (GTP): RO07_09155.

[Modules complete in this genome]
Citrate cycle, first carbon oxidation, oxaloacetate => 2-oxoglutarate (M00010)
Citrate cycle, second carbon oxidation, 2-oxoglutarate => oxaloacetate (M00011)
Gluconeogenesis, oxaloacetate => fructose-6P (M00003)
Citrate cycle (TCA cycle, Krebs cycle) (M00009)
Pyruvate oxidation, pyruvate => acetyl-CoA (M00307)
Methylcitrate cycle (M00982)
